Clusters of the STRING functional association network
Organism: Staphylococcus cohnii

Glycine catabolic process, and Tetrahydrofolate interconversion: gcvH, glyA, fhs, gcvT, gcvPB
Pyrimidine metabolism, and Deoxyribonucleotide catabolic process: pyrR, AQM40386.1, add, BZ166_05135, BZ166_05675, deoD, deoC, deoA, deoB, upp, udk, cdd
Pyrimidine nucleoside metabolic process, and Deoxyribonucleotide catabolic process: deoD, deoC, deoA, deoB, cdd
Amino-acid biosynthesis, and Phenylalanine, tyrosine and tryptophan biosynthesis: BZ166_00625, AQM40370.1, AQM40371.1, argG, argH, rocD, hisC, AQM40576.1, pabB, AQM40578.1, AQM40707.1, argC, argB, pruA, nanA, hisF, hisH, hisB, AQM41241.1, hisG, hisZ, BZ166_08840, AQM41552.1, AQM41633.1, AQM41655.1, ald, proC, aroB, aroA, lysA, AQM41904.1, AQM41905.1, dapD, dapB, dapA, asd, AQM41922.1, trpA, trpB, trpF, trpC, BZ166_11470, AQM41928.1, AQM41929.1, AQM41965.1
Lysine biosynthesis, and Glutamine family amino acid biosynthetic process: BZ166_00625, AQM40370.1, AQM40371.1, argG, argH, rocD, AQM40707.1, argC, argB, pruA, nanA, AQM41552.1, AQM41633.1, ald, proC, lysA, AQM41904.1, AQM41905.1, dapD, dapB, dapA, asd, AQM41965.1
Diaminopimelate biosynthetic process, and Alanine racemase/group IV decarboxylase, C-terminal: AQM40707.1, nanA, ald, lysA, AQM41904.1, AQM41905.1, dapD, dapB, dapA, asd, AQM41965.1
Lysine biosynthesis: lysA, dapD, dapB, dapA, asd, AQM41965.1
Arginine biosynthesis, and Proline biosynthesis: argG, argH, rocD, argC, argB, AQM41552.1
Phenylalanine, tyrosine and tryptophan biosynthesis, and Histidine biosynthetic process: hisC, AQM40576.1, pabB, AQM40578.1, hisF, hisH, hisB, AQM41241.1, hisG, hisZ, BZ166_08840, AQM41655.1, aroB, aroA, AQM41922.1, trpA, trpB, trpF, trpC, BZ166_11470, AQM41928.1, AQM41929.1
Phenylalanine, tyrosine and tryptophan biosynthesis, and Class I glutamine amidotransferase-like: hisC, AQM40576.1, pabB, AQM40578.1, BZ166_08840, AQM41655.1, aroB, aroA, AQM41922.1, trpA, trpB, trpF, trpC, BZ166_11470, AQM41928.1, AQM41929.1
Tryptophan biosynthesis, and Anthranilate synthase activity: trpA, trpB, trpF, trpC, BZ166_11470, AQM41928.1
Chorismate metabolic process, and Aromatic amino acid family biosynthetic process, prephenate pathway: hisC, BZ166_08840, AQM41655.1, aroB, aroA, AQM41929.1
Histidine biosynthetic process: hisF, hisH, hisB, AQM41241.1, hisG, hisZ
Cysteine and methionine metabolism, and L-threonine ammonia-lyase activity: AQM40614.1, BZ166_03050, AQM40743.1, mrnC, cysS, cysE, cysK, sdaAA, sdaAB, metE, AQM40934.1, AQM41133.1, rrf-3, metK, AQM41669.1, AQM41961.1, thrB, AQM41963.1, AQM41964.1, sdaAA-2, sdaAB-2
Ammonia-lyase activity, and Threonine biosynthesis: sdaAA, sdaAB, AQM40934.1, AQM41133.1, rrf-3, AQM41961.1, thrB, AQM41963.1, AQM41964.1, sdaAA-2, sdaAB-2
L-serine ammonia-lyase activity: sdaAA, sdaAB, rrf-3, sdaAA-2, sdaAB-2
Mixed, incl. Cysteine biosynthetic process, and Ribonuclease III family: BZ166_03050, AQM40743.1, mrnC, cysS, cysE, cysK
Mixed, incl. Glycerophospholipid metabolism, and Quinone metabolic process: AQM40321.1, AQM40372.1, AQM40373.1, menB, menH, menD, menA, BZ166_01015, AQM40487.1, AQM42074.1, AQM40494.1, dhaL, tagD, AQM40876.1, AQM40877.1, AQM41069.1, AQM41102.1, BZ166_07060, dhaL-2, hutG, AQM41550.1, AQM41566.1, AQM41634.1, AQM41662.1, AQM41831.1, AQM41844.1, cmk, der, gpsA, AQM41849.1, AQM41850.1, menG, AQM41851.1, AQM41855.1, AQM41856.1, AQM41857.1, AQM41858.1, AQM41859.1, bshA, birA, plsY, hfq, miaA, AQM41979.1, AQM41980.1, plsX, AQM42039.1
Mixed, incl. Menaquinone biosynthesis, and Nucleobase catabolic process: AQM40372.1, AQM40373.1, menB, menH, menD, menA, AQM40876.1, AQM41102.1, hutG, AQM41550.1, AQM41844.1, cmk, der, AQM41849.1, AQM41850.1, menG, AQM41851.1, AQM41855.1, AQM41856.1, AQM41857.1, AQM41858.1, AQM41859.1, bshA, birA
Mixed, incl. Menaquinone biosynthesis, and AAA domain: AQM40372.1, AQM40373.1, menB, menH, menD, menA, hutG, AQM41844.1, cmk, der, AQM41849.1, AQM41850.1, menG, AQM41851.1
Menaquinone biosynthesis, and Isoprenoid synthase domain superfamily: menA, AQM41849.1, AQM41850.1, menG, AQM41851.1
Menaquinone biosynthesis, and Helix_turn_helix multiple antibiotic resistance protein: AQM40372.1, AQM40373.1, menB, menH, menD
Mixed, incl. Glycosyl transferases group 1, and Nucleoside triphosphate catabolic process: AQM41855.1, AQM41856.1, AQM41857.1, AQM41858.1, AQM41859.1, bshA
Glycerophospholipid metabolism, and Glycerone kinase activity: AQM40321.1, BZ166_01015, AQM40487.1, AQM42074.1, AQM40494.1, dhaL, tagD, AQM40877.1, AQM41069.1, BZ166_07060, dhaL-2, AQM41566.1, AQM41634.1, AQM41662.1, AQM41831.1, gpsA, plsY, hfq, miaA, AQM41979.1, AQM41980.1, plsX, AQM42039.1
Glycerolipid metabolism, and Alditol phosphate metabolic process: dhaL, tagD, BZ166_07060, dhaL-2, AQM41566.1, AQM41662.1, gpsA, plsY, AQM41980.1, plsX, AQM42039.1
Alditol phosphate metabolic process, and Diacylglycerol/lipid kinase: tagD, AQM41566.1, AQM41662.1, gpsA, AQM41980.1
Phosphoric diester hydrolase activity: AQM40321.1, BZ166_01015, AQM40487.1, AQM41069.1, AQM41634.1
Mixed, incl. Horizontal gene transfer, and NAD biosynthetic process: pepF, AQM40402.1, BZ166_01405, BZ166_06870, pcp, luxS, AQM41709.1, dtd, AQM41730.1, AQM41750.1, pxpA, AQM41752.1, mtnN, AQM41754.1, AQM41755.1, aroE, yhbY, AQM41758.1, AQM41759.1, AQM41761.1, AQM42115.1, BZ166_10440, AQM41798.1, AQM41799.1, AQM41800.1, AQM41802.1, AQM41803.1, AQM41804.1, AQM41805.1, AQM41806.1, AQM42117.1, AQM41807.1, BZ166_10685, BZ166_12075
Mixed, incl. Horizontal gene transfer, and MTH1187/YkoF-like: BZ166_01405, AQM41709.1, dtd, AQM41730.1, AQM42115.1, BZ166_10440, AQM41798.1, AQM41799.1, AQM41800.1, AQM41802.1, AQM41803.1, AQM41804.1, AQM41805.1, AQM41806.1, AQM42117.1, AQM41807.1, BZ166_10685, BZ166_12075
Mixed, incl. Establishment of competence for transformation, and MTH1187/YkoF-like: BZ166_01405, AQM41798.1, AQM41800.1, AQM41802.1, AQM41803.1, AQM41804.1, AQM41805.1, AQM41806.1, AQM42117.1, AQM41807.1, BZ166_10685
Establishment of competence for transformation: AQM41804.1, AQM41805.1, AQM41806.1, AQM42117.1, AQM41807.1
Mixed, incl. NAD biosynthetic process, and RNA capping: AQM41750.1, pxpA, AQM41752.1, AQM41754.1, AQM41755.1, aroE, yhbY, AQM41758.1, AQM41759.1, AQM41761.1
NAD biosynthetic process, and RNA capping: AQM41755.1, aroE, yhbY, AQM41758.1, AQM41759.1
Mostly uncharacterized, incl. Nucleotidyltransferase activity, and Cell cycle: BZ166_00195, AQM40308.1, zapA, rnhC, AQM40322.1, AQM40323.1, AQM40347.1, BZ166_00835, spxA, AQM40451.1, AQM40795.1, walK, AQM40941.1, AQM40942.1, AQM40943.1, rrf-2, AQM41449.1, AQM41469.1, rpoE, recX, AQM41585.1, BZ166_09055, AQM41603.1, AQM41604.1, AQM41605.1, BZ166_09465, ytkD, AQM42111.1, ezrA, BZ166_09830, AQM41674.1, BZ166_09855, BZ166_09980, AQM41841.1, AQM41842.1, asnC, gpsB, AQM41942.1, AQM41950.1
Mostly uncharacterized, incl. Septin ring assembly, and YheA/YmcA-like domain superfamily: BZ166_00195, AQM40308.1, zapA, rnhC, AQM40322.1, AQM40323.1, AQM40347.1, BZ166_00835, spxA, AQM40795.1, walK, AQM40941.1, AQM40942.1, AQM40943.1, recX, AQM41585.1, BZ166_09055, AQM41603.1, AQM41604.1, AQM41605.1, BZ166_09465, ytkD, AQM42111.1, ezrA, BZ166_09830, AQM41674.1, BZ166_09855, AQM41841.1, AQM41842.1, gpsB, AQM41942.1, AQM41950.1
Mostly uncharacterized, incl. Septin ring assembly, and RNA phosphodiester bond hydrolysis, endonucleolytic: BZ166_00195, AQM40308.1, zapA, rnhC, AQM40322.1, AQM40323.1, AQM40347.1, BZ166_00835, spxA, AQM40795.1, walK, AQM40941.1, AQM40942.1, AQM40943.1, BZ166_09055, BZ166_09465, ytkD, AQM42111.1, ezrA, BZ166_09830, AQM41674.1, BZ166_09855, AQM41841.1, AQM41842.1, gpsB, AQM41942.1, AQM41950.1
Mixed, incl. Septin ring assembly, and DivIVA family: BZ166_00195, AQM40308.1, zapA, rnhC, AQM40347.1, BZ166_00835, spxA, ezrA, BZ166_09830, AQM41674.1, BZ166_09855, gpsB, AQM41950.1
Mixed, incl. DivIVA family, and Septin ring assembly: AQM40347.1, BZ166_00835, spxA, ezrA, gpsB, AQM41950.1
rRNA-binding: rpsG, rpsF, rpsQ, rpsH, rpsE, rpsK, rpsT, rpsN-2, rpsP
Mixed, incl. CAP domain, and Esterase/lipase: AQM40322.1, AQM40323.1, AQM40795.1, BZ166_09055, BZ166_09465, ytkD, AQM42111.1, AQM41841.1, AQM41842.1, AQM41942.1
